Isopentenyl diphosphate biosynthesis via DXP pathway in Calidithermus roseus

Class: Isoprenoid biosynthesis. Proteins placed by automatic annotation (unreviewed entries).

Sub-pathway: isopentenyl diphosphate from 1-deoxy-D-xylulose 5-phosphate
Step 2 of 6: 2-C-methyl-D-erythritol 4-phosphate cytidylyltransferase (EC 2.7.7.60). Genes: ispD (Mrose_00558, A0A399F285)
  2-C-methyl-D-erythritol 4-phosphate + CTP + H(+) = 4-CDP-2-C-methyl-D-erythritol + diphosphate [RHEA:13429]
Step 3 of 6: 4-(cytidine 5'-diphospho)-2-C-methyl-D-erythritol kinase (EC 2.7.1.148). Genes: ispE (Mrose_00557, A0A399F2W0)
  4-CDP-2-C-methyl-D-erythritol + ATP = 4-CDP-2-C-methyl-D-erythritol 2-phosphate + ADP + H(+) [RHEA:18437]
Step 4 of 6: 2-C-methyl-D-erythritol 2,4-cyclodiphosphate synthase (EC 4.6.1.12). Genes: ispF (Mrose_00701, A0A399EXC9)
  4-CDP-2-C-methyl-D-erythritol 2-phosphate = 2-C-methyl-D-erythritol 2,4-cyclic diphosphate + CMP [RHEA:23864]
Step 5 of 6: (E)-4-hydroxy-3-methylbut-2-enyl-diphosphate synthase (flavodoxin) (EC 1.17.7.3). Genes: ispG (Mrose_00167, A0A399F2R8)
  (2E)-4-hydroxy-3-methylbut-2-enyl diphosphate + oxidized [flavodoxin] + H2O + 2 H(+) = 2-C-methyl-D-erythritol 2,4-cyclic diphosphate + reduced [flavodoxin] [RHEA:43604]
Step 6 of 6: 4-hydroxy-3-methylbut-2-enyl diphosphate reductase (EC 1.17.7.4). Genes: ispH1 (Mrose_02753, A0A399EKL4)
  isopentenyl diphosphate + 2 oxidized [2Fe-2S]-[ferredoxin] + H2O = (2E)-4-hydroxy-3-methylbut-2-enyl diphosphate + 2 reduced [2Fe-2S]-[ferredoxin] + 2 H(+) [RHEA:24488]
  dimethylallyl diphosphate + 2 oxidized [2Fe-2S]-[ferredoxin] + H2O = (2E)-4-hydroxy-3-methylbut-2-enyl diphosphate + 2 reduced [2Fe-2S]-[ferredoxin] + 2 H(+) [RHEA:24825]
